MapMan bin: Cell division > meiotic recombination > meiotic crossover > RTR Holliday junction dissolution complex > non-catalytic accessory component RMI2
Species: Arabidopsis thaliana
Database: MapMan bin assignment (MapMan store resource 532)
Identifier: 13.3.5.3.4
Parent bin: Cell division > meiotic recombination > meiotic crossover > RTR Holliday junction dissolution complex

Genes assigned to this bin (1):
- AT1G08390 (recQ-mediated instability-like protein)
